L-valine biosynthesis in Mitsuokella jalaludinii

Class: Amino-acid biosynthesis. Proteins placed by automatic annotation (unreviewed entries).

Sub-pathway: L-valine from pyruvate
Step 1 of 4: acetolactate synthase (EC 2.2.1.6). Genes: ilvB_1 (ERS852385_00032, A0A173W416), ilvH_1 (ERS852385_00033, A0A173W484), ilvB_2 (ERS852385_00861, A0A173Y5R5), ilvH_2 (ERS852385_00856, A0A173Y7R2)
  2 pyruvate + H(+) = (2S)-2-acetolactate + CO2 [RHEA:25249]
Step 2 of 4: ketol-acid reductoisomerase (NADP(+)) (EC 1.1.1.86); ketol-acid reductoisomerase [NAD(P)(+)] (EC 1.1.1.383). Genes: ilvC (ERS852385_00857, A0A173Y5V8)
  (2R)-2,3-dihydroxy-3-methylbutanoate + NADP(+) = (2S)-2-acetolactate + NADPH + H(+) [RHEA:22068]
  (2R,3R)-2,3-dihydroxy-3-methylpentanoate + NADP(+) = (S)-2-ethyl-2-hydroxy-3-oxobutanoate + NADPH + H(+) [RHEA:13493]
Step 3 of 4: dihydroxy-acid dehydratase (EC 4.2.1.9). Genes: ilvD (ERS852385_00685, A0A173XLU4)
  (2R,3R)-2,3-dihydroxy-3-methylpentanoate = (S)-3-methyl-2-oxopentanoate + H2O [RHEA:27694]
  (2R)-2,3-dihydroxy-3-methylbutanoate = 3-methyl-2-oxobutanoate + H2O [RHEA:24809]
Step 4 of 4: branched-chain-amino-acid transaminase (EC 2.6.1.42). Genes: ilvE (ERS852385_01890, A0A174BKE6)
  L-leucine + 2-oxoglutarate = 4-methyl-2-oxopentanoate + L-glutamate [RHEA:18321]
  L-valine + 2-oxoglutarate = 3-methyl-2-oxobutanoate + L-glutamate [RHEA:24813]
  L-isoleucine + 2-oxoglutarate = (S)-3-methyl-2-oxopentanoate + L-glutamate [RHEA:24801]
